COL3A1
Organism: Callithrix jacchus

Receptors in cell-cell communication lists:
1. ADGRG1: listed by ConnectomeDB2025; inferred from the human pair; PMID 21768377
2. DDR2: listed by ConnectomeDB2025; inferred from the human pair; PMID 9659900
3. ENSCJAG00000019860: listed by ConnectomeDB2025; inferred from the human pair; PMID 9659900
4. ITGA1: listed by ConnectomeDB2025; inferred from the human pair; PMID 16043429
5. ITGA2: listed by ConnectomeDB2025; inferred from the human pair; PMID 14970208, 16043429, 33026975
6. ITGB1: listed by ConnectomeDB2025; inferred from the human pair; PMID 14970208
7. LAIR1: listed by ConnectomeDB2025; inferred from the human pair; PMID 16754721
8. OSCAR: listed by ConnectomeDB2025; inferred from the human pair; PMID 21841309